# Oxidative phosphorylation - Marinobacter salinus
KEGG pathway msq00190
Organism: Marinobacter salinus (Prokaryotes > Bacteria > other Gammaproteobacteria > Marinobacter)
Projected from a reference pathway through KEGG orthologs, so not all of it need apply to this organism.
Class: Metabolism > Energy metabolism

Reactions:
  Succinate + Quinone => Fumarate + Hydroquinone. Quinone + Succinate <=> Hydroquinone + Fumarate (R02164, EC 1.3.5.1). Catalysed by succinate dehydrogenase flavoprotein subunit: BKP64_06725; succinate dehydrogenase iron-sulfur subunit: BKP64_06720; succinate dehydrogenase cytochrome b subunit: BKP64_06735; succinate dehydrogenase membrane anchor subunit: BKP64_06730.

Other genes on the map:
  BKP64_14685: FAD-dependent oxidoreductase [K03885; EC 1.6.5.9]
  BKP64_11605: ubiquinol-cytochrome c reductase iron-sulfur subunit [K00411; EC 7.1.1.8]
  BKP64_11600: cytochrome b [K00412]
  BKP64_11595: cytochrome c1 [K00413]
  BKP64_14960: protoheme IX farnesyltransferase [K02257; EC 2.5.1.141]
  BKP64_14985: cytochrome c oxidase subunit 3 [K02276; EC 7.1.1.9]
  BKP64_14990: cytochrome c oxidase subunit I [K02274; EC 7.1.1.9]
  BKP64_14995: cytochrome c oxidase subunit II [K02275; EC 7.1.1.9]
  BKP64_14965: cytochrome B [K02259; EC 1.17.99.9]
  BKP64_03870: cytochrome-c oxidase, cbb3-type subunit I [K00404; EC 7.1.1.9]
  BKP64_03865: cytochrome-c oxidase, cbb3-type subunit II [K00405]
  BKP64_03860: cbb3-type cytochrome C oxidase subunit 3 [K00407]
  BKP64_03855: cytochrome-c oxidase, cbb3-type subunit III [K00406]
  BKP64_05460: cytochrome ubiquinol oxidase subunit I [K00425; EC 7.1.1.7]
  BKP64_05455: cytochrome d ubiquinol oxidase subunit II [K00426; EC 7.1.1.7]
  BKP64_05650: hypothetical protein [K08738]
  BKP64_15385: F0F1 ATP synthase subunit alpha [K02111; EC 7.1.2.2, 7.2.2.1]
  BKP64_07815: F0F1 ATP synthase subunit alpha [K02111; EC 7.1.2.2, 7.2.2.1]
  BKP64_15395: F0F1 ATP synthase subunit beta [K02112; EC 7.1.2.2, 7.2.2.1]
  BKP64_07780: F0F1 ATP synthase subunit beta [K02112; EC 7.1.2.2, 7.2.2.1]
  BKP64_15390: F0F1 ATP synthase subunit gamma [K02115]
  BKP64_07820: F0F1 ATP synthase subunit gamma [K02115]
  BKP64_15380: F0F1 ATP synthase subunit delta [K02113]
  BKP64_15400: F0F1 ATP synthase subunit epsilon [K02114]
  BKP64_07785: F0F1 ATP synthase subunit epsilon [K02114]
  BKP64_15365: F0F1 ATP synthase subunit A [K02108]
  BKP64_07800: F0F1 ATP synthase subunit A [K02108]
  BKP64_15375: F0F1 ATP synthase subunit B [K02109]
  BKP64_07810: ATP synthase F0 subunit B [K02109]
  BKP64_15370: F0F1 ATP synthase subunit C [K02110]
  BKP64_07805: F0F1 ATP synthase subunit C [K02110]
  BKP64_17625: inorganic pyrophosphatase [K01507; EC 3.6.1.1]
  BKP64_17020: RNA degradosome polyphosphate kinase [K00937; EC 2.7.4.1]

Modules complete in this genome:
  Cytochrome c oxidase, cbb3-type (M00156)
  Succinate dehydrogenase, prokaryotes (M00149)
  Cytochrome bc1 complex respiratory unit (M00151)
  Cytochrome c oxidase, prokaryotes (M00155)
  F-type ATPase, prokaryotes and chloroplasts (M00157)
